UMP biosynthesis via de novo pathway in Mycolicibacterium pulveris

Class: Pyrimidine metabolism. Proteins placed by automatic annotation (unreviewed entries).

Sub-pathway: (S)-dihydroorotate from bicarbonate
Step 1 of 3: carbamoyl-phosphate synthase (glutamine-hydrolyzing) (EC 6.3.5.5); glutaminase (EC 3.5.1.2). Genes: carA (MPUL_51600, A0A7I7URB4)
  hydrogencarbonate + L-glutamine + 2 ATP + H2O = carbamoyl phosphate + L-glutamate + 2 ADP + phosphate + 2 H(+) [RHEA:18633]
  L-glutamine + H2O = L-glutamate + NH4(+) [RHEA:15889]
Step 1 of 3: carbamoyl-phosphate synthase (glutamine-hydrolyzing) (EC 6.3.5.5); carbamoyl-phosphate synthase (ammonia) (EC 6.3.4.16). Genes: carB (MPUL_51590, A0A7I7UTF5)
  hydrogencarbonate + L-glutamine + 2 ATP + H2O = carbamoyl phosphate + L-glutamate + 2 ADP + phosphate + 2 H(+) [RHEA:18633]
  hydrogencarbonate + NH4(+) + 2 ATP = carbamoyl phosphate + 2 ADP + phosphate + 2 H(+) [RHEA:18029]
Step 2 of 3: aspartate carbamoyltransferase (EC 2.1.3.2). Genes: pyrB (MPUL_51630, A0A7I7UR96)
  carbamoyl phosphate + L-aspartate = N-carbamoyl-L-aspartate + phosphate + H(+) [RHEA:20013]
Step 3 of 3: dihydroorotase (EC 3.5.2.3). Genes: pyrC (MPUL_51620, A0A7I7UR85)
  (S)-dihydroorotate + H2O = N-carbamoyl-L-aspartate + H(+) [RHEA:24296]

Sub-pathway: orotate from (S)-dihydroorotate (quinone route)
Step 1 of 1: dihydroorotate dehydrogenase (quinone) (EC 1.3.5.2). Genes: pyrD (MPUL_44440, A0A7I7UTB8)
  (S)-dihydroorotate + a quinone = orotate + a quinol [RHEA:30187]

Sub-pathway: UMP from orotate
Step 1 of 2: orotate phosphoribosyltransferase (EC 2.4.2.10). Genes: pyrE (MPUL_24950, A0A7I7UJC2)
  orotidine 5'-phosphate + diphosphate = orotate + 5-phospho-alpha-D-ribose 1-diphosphate [RHEA:10380]
Step 2 of 2: orotidine-5'-phosphate decarboxylase (EC 4.1.1.23). Genes: pyrF (MPUL_51580, A0A7I7USS1)
  orotidine 5'-phosphate + H(+) = UMP + CO2 [RHEA:11596]
